NAD(+) biosynthesis in Devosia elaeis

Class: Cofactor biosynthesis. Proteins placed by automatic annotation (unreviewed entries).

Sub-pathway: iminoaspartate from L-aspartate (oxidase route)
Step 1 of 1: L-aspartate oxidase (EC 1.4.3.16). Genes: A3840_09755 (A0A178HXM1)
  L-aspartate + O2 = iminosuccinate + H2O2 [RHEA:25876]

Sub-pathway: nicotinate D-ribonucleotide from nicotinate
Step 1 of 1: nicotinate phosphoribosyltransferase (EC 6.3.4.21). Genes: pncB (A3840_01390, A0A178I4L2)
  5-phospho-alpha-D-ribose 1-diphosphate + nicotinate + ATP + H2O = nicotinate beta-D-ribonucleotide + ADP + phosphate + diphosphate [RHEA:36163]

Sub-pathway: quinolinate from iminoaspartate
Step 1 of 1: quinolinate synthase (EC 2.5.1.72). Genes: nadA (A3840_13495, A0A178HTU0)
  iminosuccinate + dihydroxyacetone phosphate = quinolinate + phosphate + 2 H2O + H(+) [RHEA:25888]

Sub-pathway: nicotinate D-ribonucleotide from quinolinate
Step 1 of 1: nicotinate-nucleotide diphosphorylase (carboxylating) (EC 2.4.2.19). Genes: A3840_03255 (A0A178I327)
  nicotinate beta-D-ribonucleotide + CO2 + diphosphate = quinolinate + 5-phospho-alpha-D-ribose 1-diphosphate + 2 H(+) [RHEA:12733]

Sub-pathway: deamido-NAD(+) from nicotinate D-ribonucleotide
Step 1 of 1: nicotinate-nucleotide adenylyltransferase (EC 2.7.7.18). Genes: nadD (A3840_02730, A0A178I550)
  nicotinate beta-D-ribonucleotide + ATP + H(+) = deamido-NAD(+) + diphosphate [RHEA:22860]

Sub-pathway: NAD(+) from deamido-NAD(+) (L-Gln route)
Step 1 of 1: NAD(+) synthase (glutamine-hydrolyzing) (EC 6.3.5.1). Genes: nadE (A3840_03370, A0A178I2R1)
  deamido-NAD(+) + L-glutamine + ATP + H2O = L-glutamate + AMP + diphosphate + NAD(+) + H(+) [RHEA:24384]
